(R)-pantothenate biosynthesis in Moniliophthora roreri MCA 2997

Class: Cofactor biosynthesis. Proteins placed by automatic annotation (unreviewed entries).

Sub-pathway: (R)-pantoate from 3-methyl-2-oxobutanoate
Step 1 of 2: 3-methyl-2-oxobutanoate hydroxymethyltransferase (EC 2.1.2.11). Genes: Moror_17866 (V2XXG0)
  (6R)-5,10-methylene-5,6,7,8-tetrahydrofolate + 3-methyl-2-oxobutanoate + H2O = 2-dehydropantoate + (6S)-5,6,7,8-tetrahydrofolate [RHEA:11824]

Sub-pathway: (R)-pantothenate from (R)-pantoate and beta-alanine
Step 1 of 1: pantoate--beta-alanine ligase (AMP-forming) (EC 6.3.2.1). Genes: Moror_6973 (V2XV68)
  (R)-pantoate + beta-alanine + ATP = (R)-pantothenate + AMP + diphosphate + H(+) [RHEA:10912]
